Protein modification > phosphorylation > protein aspartate phosphatase superfamily > FCP phosphatase families > subcluster J phosphatase
Cucumis sativus L., MapMan bin assignment (PLAZA 5.0)

Identifier: 18.4.26.1.8
Parent bin: Protein modification > phosphorylation > protein aspartate phosphatase superfamily > FCP phosphatase families

Genes assigned to this bin (2):
- CsaV3_5G029930
- CsaV3_5G029940
